# Cell cycle organisation > cell cycle control > cyclin-dependent regulation > cyclin-dependent protein kinase complex > catalytic component CDKG

Organism: Oryza sativa ssp. japonica
Source: MapMan bin assignment (PLAZA 5.0)

Genes assigned to this bin (2):
- LOC4336224 (cyclin-dependent kinase G-2-like)
- LOC4329899 (cyclin-dependent kinase G-1-like)

Identifier: 13.1.1.2.7
Parent bin: Cell cycle organisation > cell cycle control > cyclin-dependent regulation > cyclin-dependent protein kinase complex
